Organism: Luteimonas cucumeris. Proteins placed by automatic annotation (unreviewed entries).

Sub-pathway: 2-dehydro-3-deoxy-D-gluconate from pectin
Step 4 of 5: 5-dehydro-4-deoxy-D-glucuronate isomerase (EC 5.3.1.17). Genes: kduI (IP90_00051, A0A562LE28)
  5-dehydro-4-deoxy-D-glucuronate = 3-deoxy-D-glycero-2,5-hexodiulosonate [RHEA:23896]

Pathway: pectin degradation (glycan metabolism) in Luteimonas cucumeris.
